Cholesterol biosynthesis II (via 24,25-dihydrolanosterol)

Organism: Arachis duranensis
Source: Plant Reactome R-ADU-1119286; GO: obsolete cholesterol biosynthetic process via 24,25-dihydrolanosterol (GO:0033488)

Inferred computationally, by protein orthology, from the curated rice pathway; names of forms and residue numbers follow that pathway's proteins.

Part of: Fatty acid and lipid metabolism

Steps, following the curated links (steps without a link are placed after those that make their inputs):

Step 1. 4,4-dimethyl-5alpha-cholesta-8-en-3-beta-ol+O2+NAD(P)H->4alpha-hydroxymethyl-4beta-methyl-5alpha-cholesta-8-en-3beta-ol+H2O+NAD(P)+
Inputs: 4,4-dimethyl-5alpha-cholesta-8-en-3-beta-ol + O2 + NAD(P)H
Outputs: 4alpha-hydroxymethyl-4beta-methyl-5alpha-cholesta-8-en-3beta-ol + H2O + NAD(P)+
Compartment: cytosol
Enzyme or catalyst: Homologues of fatty acid hydroxylase (LOC_OS11G48020.1), C-4 methylsterol oxidase activity (EC 1.14.18.9)
Where:
  NAD(P)H = any of NADH, NADPH
  NAD(P)+ = any of NAD+, NADP+
  Homologues of fatty acid hydroxylase (LOC_OS11G48020.1) = any of Aradu.4R68R, Aradu.ZP36M
Leads to: step 2

Step 2. 4alpha-hydroxymethyl-4beta-methyl-5alpha-cholesta-8-en-3beta-ol+O2+NAD(P)H->4alpha-formyl-4beta-methyl-5alpha-cholesta-8-en-3beta-ol+H2O+NAD(P)+
Inputs: 4alpha-hydroxymethyl-4beta-methyl-5alpha-cholesta-8-en-3beta-ol + O2 + NAD(P)H
Outputs: 4alpha-formyl-4beta-methyl-5alpha-cholesta-8-en-3beta-ol + H2O + NAD(P)+
Compartment: cytosol
Enzyme or catalyst: Homologues of fatty acid hydroxylase (LOC_OS11G48020.1), C-4 methylsterol oxidase activity (EC 1.14.18.9)
Leads to: step 3

Step 3. 4alpha-formyl-4beta-methyl-5alpha-cholesta-8-en-3beta-ol+O2+NAD(P)H->4alpha-carboxy-4beta-methyl-5alpha-cholesta-8-en-3beta-ol+H2O+NAD(P)+
Inputs: 4alpha-formyl-4beta-methyl-5alpha-cholesta-8-en-3beta-ol + O2 + NAD(P)H
Outputs: 4alpha-carboxy-4beta-methyl-5alpha-cholesta-8-en-3beta-ol + H2O + NAD(P)+
Compartment: cytosol
Enzyme or catalyst: Homologues of fatty acid hydroxylase (LOC_OS11G48020.1), C-4 methylsterol oxidase activity (EC 1.14.18.9)

Step 4. 4alpha-methyl-cholesta-8-enol+O2+NAD(P)H->4alpha-hydroxymethyl-5alpha-cholesta-8-en-3beta-ol+H2O+NAD(P)+
Inputs: 4alpha-methyl-cholesta-8-enol + O2 + NAD(P)H
Outputs: 4alpha-hydroxymethyl-5alpha-cholesta-8-en-3beta-ol + H2O + NAD(P)+
Compartment: cytosol
Enzyme or catalyst: Homologues of fatty acid hydroxylase (LOC_OS11G48020.1), C-4 methylsterol oxidase activity (EC 1.14.18.9)
Leads to: step 5

Step 5. 4alpha-hydroxymethyl-5alpha-cholesta-8-en-3beta-ol+O2+NAD(P)H->4alpha-formyl-5alpha-cholesta-8-en-3beta-ol+H2O+NAD(P)+
Inputs: 4alpha-hydroxymethyl-5alpha-cholesta-8-en-3beta-ol + O2 + NAD(P)H
Outputs: 4alpha-formyl-5alpha-cholesta-8-en-3beta-ol + H2O + NAD(P)+
Compartment: cytosol
Enzyme or catalyst: Homologues of fatty acid hydroxylase (LOC_OS11G48020.1), C-4 methylsterol oxidase activity (EC 1.14.18.9)
Leads to: step 6

Step 6. 4alpha-formyl-5alpha-cholesta-8-en-3beta-ol+O2+NAD(P)H->4alpha-carboxy-5alpha-cholesta-8-en-3beta-ol+H2O+NAD(P)+
Inputs: 4alpha-formyl-5alpha-cholesta-8-en-3beta-ol + O2 + NAD(P)H
Outputs: 4alpha-carboxy-5alpha-cholesta-8-en-3beta-ol + H2O + NAD(P)+
Compartment: cytosol
Enzyme or catalyst: Homologues of fatty acid hydroxylase (LOC_OS11G48020.1), C-4 methylsterol oxidase activity (EC 1.14.18.9)

Step 7. Farnesyl-diphosphate farnesyltransferase
Inputs: FAPP
Outputs: PPi + PSQPP
Compartment: cytosol
Enzyme or catalyst: Homologues of squalene synthetase (LOC_OS07G10130.1), obsolete farnesyl-diphosphate farnesyltransferase activity (EC 2.5.1.21)
Where:
  FAPP = 2-trans,6-trans-farnesyl diphosphate(3-)
  PSQPP = presqualene diphosphate
  Homologues of squalene synthetase (LOC_OS07G10130.1) = any of Aradu.5UM9W, Aradu.6FT5K
Leads to: step 8

Step 8. presqualene diphosphate+NAD(P)H->squalene+NAD(P)++diphosphate
Inputs: PSQPP + NAD(P)H
Outputs: SQNE + NAD(P)+ + PPi
Compartment: cytosol
Enzyme or catalyst: Homologues of squalene synthetase (LOC_OS07G10130.1), obsolete farnesyl-diphosphate farnesyltransferase activity (EC 2.5.1.21)
Where:
  SQNE = squalene

Step 9. zymostenol->lathosterol
Inputs: ZSOL
Outputs: lathosterol
Compartment: cytosol
Enzyme or catalyst: Aradu.IZ6NY, cholestenol delta-isomerase activity (EC 5.3.3.5)
Where:
  ZSOL = zymosterol
  lathosterol = 5alpha-cholest-7-en-3beta-ol

Genes (5): Aradu.4R68R, Aradu.5UM9W, Aradu.6FT5K, Aradu.IZ6NY, Aradu.ZP36M